Putative Transporters in Altererythrobacter atlanticus 26DY36
Subsystem of EMBL GEMs Altererythrobacter atlanticus 26DY36, a genome-scale metabolic model of Altererythrobacter atlanticus 26DY36. It holds 4 reactions and 1 gene.
The model file names no subsystems; reactions are grouped by the subsystem or pathway that their identifiers have in BiGG, VMH, KEGG or MetaCyc, so a group may be only a fragment of its pathway.

1. D-galactarte transport via proton symport, reversible
   D-Galactarate [extracellular space] + H+ [extracellular space] ⇌ D-Galactarate [cytosol] + H+ [cytosol]

2. 4-aminobutyrate/glutamate antiport
   4-Aminobutanoate [cytosol] + L-Glutamate [extracellular space] ⇌ L-Glutamate [cytosol] + 4-Aminobutanoate [extracellular space]

3. 3-hydroxycinnamic acid transport via proton symport, reversible
   3-hydroxycinnamic acid [extracellular space] + H+ [extracellular space] ⇌ 3-hydroxycinnamic acid [cytosol] + H+ [cytosol]
   Genes: WP_046904348.1

4. 3-(3-hydroxyphenyl)propionate transport via proton symport, reversible
   3-(3-hydroxy-phenyl)propionate [extracellular space] + H+ [extracellular space] ⇌ 3-(3-hydroxy-phenyl)propionate [cytosol] + H+ [cytosol]
   Genes: WP_046904348.1